L-arginine biosynthesis I (via L-ornithine)

Organism: Boechera stricta
Source: BstrictaCyc enzyme list, placed on PMN pathways by enzyme name (computationally predicted pathway/genome database)

Identifier: ARGSYN-PWY
Pathway class: L-arginine Biosynthesis
Sub-pathways: L-ornithine biosynthesis I
Linked pathways: L-glutamate -> L-glutamate Biosynthesis; L-aspartate -> L-aspartate biosynthesis
Evidence in the reference record: computational

Summary (from the reference record of this pathway):
In bacteria, fungi and plants, arginine is synthesized from ornithine. Ornithine can be formed either from the liner pathway (depicted here), or from the cyclic pathway (arginine biosynthesis II (acetyl cycle)). In the linear pathway, acetylornithine deacetylase (NAOD) is required for releasing ornithine from acetylornithine. NAOD activity has not been reported in plants. In the cyclic pathway, acetylornithine:N-acetylglutamate actyltransferase is required for releasing ornithine from acetylornithine. Arabidopsis homologs have been identified for catalyzing each of the steps in arginine biosynthesis. Yet, none has been demonstrated with enzyme activity experimentally.

Reactions in order:
1. 2 ATP + L-glutamine + hydrogen carbonate + H2O => L-glutamate + carbamoyl phosphate + 2 ADP + phosphate + 2 H+ (EC 6.3.5.5; CARBPSYN-RXN)
   enzyme: carbamoyl phosphate synthetase, encoded by Bostr.19424s0855, Bostr.15697s0285, Bostr.0556s0455, Bostr.30057s0073
[L-ornithine biosynthesis I]
2. acetyl-CoA + L-glutamate => N-acetyl-L-glutamate + coenzyme A + H+ (EC 2.3.1.1; N-ACETYLTRANSFER-RXN)
   enzyme: N-acetylglutamate synthase, encoded by Bostr.7867s1627, Bostr.19427s0063, Bostr.0568s0169, Bostr.23794s0331
3. N-acetyl-L-glutamate + ATP => N-acetylglutamyl-phosphate + ADP (EC 2.7.2.8; ACETYLGLUTKIN-RXN)
   enzyme: acetylglutamate kinase, encoded by Bostr.20903s0009
4. H+ + N-acetylglutamyl-phosphate + NADPH => N-acetyl-L-glutamate 5-semialdehyde + NADP+ + phosphate (EC 1.2.1.38; N-ACETYLGLUTPREDUCT-RXN)
   enzyme: N-acetylglutamylphosphate reductase, encoded by Bostr.7903s0172, Bostr.10040s0189, Bostr.10040s0201
5. L-glutamate + N-acetyl-L-glutamate 5-semialdehyde <=> N-acetyl-L-ornithine + 2-oxoglutarate (EC 2.6.1.11; ACETYLORNTRANSAM-RXN)
   enzyme: N-acetylornithine aminotransferase, encoded by Bostr.20129s0454
6. N-acetyl-L-ornithine + H2O => L-ornithine + acetate (EC 3.5.1.16; ACETYLORNDEACET-RXN)
   enzyme: acetylornithine deacetylase, encoded by Bostr.30275s0066, Bostr.30275s0247
7. L-ornithine + carbamoyl phosphate <=> H+ + L-citrulline + phosphate (EC 2.1.3.3; ORNCARBAMTRANSFER-RXN)
   enzyme: ornithine carbamoyltransferase, encoded by Bostr.3288s0183, Bostr.22495s0010, Bostr.12659s0091
   follows step 1
8. L-aspartate + L-citrulline + ATP => H+ + L-arginino-succinate + diphosphate + AMP (EC 6.3.4.5; ARGSUCCINSYN-RXN)
   enzyme: argininosuccinate synthase, encoded by Bostr.7867s0289, Bostr.15774s0185
9. L-arginino-succinate => L-arginine + fumarate (EC 4.3.2.1; ARGSUCCINLYA-RXN)
   enzyme: argininosuccinate lyase, encoded by Bostr.13175s0013

Genes (21): Bostr.19424s0855, Bostr.15697s0285, Bostr.0556s0455, Bostr.30057s0073, Bostr.7867s1627, Bostr.19427s0063, Bostr.0568s0169, Bostr.23794s0331, Bostr.20903s0009, Bostr.7903s0172, Bostr.10040s0189, Bostr.10040s0201, Bostr.20129s0454, Bostr.30275s0066, Bostr.30275s0247, Bostr.3288s0183, Bostr.22495s0010, Bostr.12659s0091, Bostr.7867s0289, Bostr.15774s0185, Bostr.13175s0013
